Pathway: Teichoic acid biosynthesis - Streptomyces gobiensis
KEGG pathway sgob00552
Organism: Streptomyces gobiensis (Prokaryotes > Bacteria > Actinomycetota > Streptomyces)
The steps and any description are KEGG's general ones. This genome's genes are matched to them by orthology.
Class: Metabolism > Glycan biosynthesis and metabolism

## Reactions
  di-trans,poly-cis-Undecaprenyl diphosphate => di-trans,poly-cis-Undecaprenyl phosphate. di-trans,poly-cis-Undecaprenyl diphosphate + H2O <=> di-trans,poly-cis-Undecaprenyl phosphate + Orthophosphate (R05627, EC 3.6.1.27). Catalysed by undecaprenyl-diphosphatase: test1122_25935; undecaprenyl-diphosphatase: test1122_14840.
  UDP-N-acetyl-D-glucosamine + di-trans,poly-cis-Undecaprenyl phosphate => N-Acetyl-alpha-D-glucosaminyl-diphospho-ditrans,octacis-undecaprenol. UDP-N-acetyl-D-glucosamine + di-trans,poly-cis-Undecaprenyl phosphate <=> N-Acetyl-alpha-D-glucosaminyl-diphospho-ditrans,octacis-undecaprenol + UMP (R12859, EC 2.7.8.33). Catalysed by UDP-GlcNAc:undecaprenyl-phosphate/decaprenyl-phosphate GlcNAc-1-phosphate transferase: test1122_19325.
  CDP-glycerol + 4-O-[(2R)-1-Glycerophospho]-N-acetyl-beta-D-mannosaminyl-(1->4)-N-acetyl-alpha-D-glucosaminyl-diphospho-ditrans,octacis-undecaprenol => PolyGroP-WTA. n CDP-glycerol + 4-O-[(2R)-1-Glycerophospho]-N-acetyl-beta-D-mannosaminyl-(1->4)-N-acetyl-alpha-D-glucosaminyl-diphospho-ditrans,octacis-undecaprenol <=> n CMP + PolyGroP-WTA (R12861, EC 2.7.8.12). Catalysed by CDP-glycerol glycerophosphotransferase: test1122_22505.
